AGORA2 Corynebacterium glucuronolyticum ATCC 51866: Phenylalanine metabolism
Organism: Corynebacterium glucuronolyticum ATCC 51866
12 reactions and 20 genes.

reaction | equation | compartment | EC | gene rule | PMID
DDPA: 3-deoxy-D-arabino-heptulosonate 7-phosphate synthetase | D-Erythrose 4-phosphate + H2O + Phosphoenolpyruvate → 2-Dehydro-3-deoxy-D-arabino-heptonate 7-phosphate + phosphate | cytosol | 4.1.2.15 | unknown genes and HMPREF0293_RS09365 | -
DHQS: 3-dehydroquinate synthase | 2-Dehydro-3-deoxy-D-arabino-heptonate 7-phosphate → 3-Dehydroquinate + phosphate | cytosol | 4.2.3.4 | WP_005394078.1 or HMPREF0293_RS04390 | -
DHQTi: 3-dehydroquinate dehydratase, irreversible | 3-Dehydroquinate → 3-Dehydroshikimate + H2O | cytosol | 4.2.1.10 | HMPREF0293_RS04385 or WP_005389914.1 | -
SHK3Dr: shikimate dehydrogenase | 3-Dehydroshikimate + H+ + NADPH ⇌ NADP+ + Shikimate | cytosol | 1.1.1.25 | HMPREF0293_RS04410 or WP_005395944.1 or HMPREF0293_RS11050 or WP_005394083.1 | -
SHKK: shikimate kinase | ATP + Shikimate → ADP + H+ + Shikimate 5-phosphate | cytosol | 2.7.1.71 | 548478.3.884_1.peg | -
PSCVT: 3-phosphoshikimate 1-carboxyvinyltransferase | Phosphoenolpyruvate + Shikimate 5-phosphate ⇌ 5-O-(1-Carboxyvinyl)-3-phosphoshikimate + phosphate | cytosol | 2.5.1.19 | 548478.3.1606.peg | -
CHORS: chorismate synthase | 5-O-(1-Carboxyvinyl)-3-phosphoshikimate → chorismate + phosphate | cytosol | 4.2.3.5 | 548478.3.885_9.peg | -
CHORM: chorismate mutase | chorismate → Prephenate | cytosol | 5.4.99.5 | 548478.3.2091_10.peg | -
LARGNAT: L-arogenate:2-oxoglutarate aminotransferase | L-Arogenate + Oxaloacetate ⇌ L-aspartate + Prephenate | cytosol | 2.6.1.57 | 548478.3.1635_21.peg or 548478.3.1947_20.peg or 548478.3.40_17.peg or 548478.3.439_21.peg | -
PPNDH: prephenate dehydratase | H+ + Prephenate → CO2 + H2O + keto-phenylpyruvate | cytosol | 4.2.1.51 | 548478.3.1214_13.peg | -
PHETA1: Phenylalanine Transaminase | 2-Oxoglutarate + L-phenylalanine ⇌ L-glutamate + keto-phenylpyruvate | cytosol | 2.6.1.1, 2.6.1.42, 2.6.1.5, 2.6.1.57, 2.6.1.58, 2.6.1.9 | 548478.3.1635_21.peg or 548478.3.1947_20.peg or 548478.3.40_17.peg or 548478.3.439_21.peg | -
PhAL: L-Phenylalanine ammonia-lyase | L-phenylalanine ⇌ trans-Cinnamate + Ammonium | cytosol | - | WP_005390002.1 or HMPREF0293_RS04095 | -